Organism: Acinetobacter qingfengensis. Proteins placed by automatic annotation (unreviewed entries).

Other members. Genes: BJI46_11855 (A0A1E7RC74)

Pathway: nitrate reduction (assimilation) (nitrogen metabolism) in Acinetobacter qingfengensis.
